Arginine and proline metabolism in Blautia luti ERR2221098
Subsystem of AGORA2 Blautia luti ERR2221098, a genome-scale metabolic model of Blautia luti ERR2221098, version 2.01. It holds 16 reactions and 25 genes.

1. 5-deoxyadenosine nuclosidase
   5-Deoxyadenosine + H2O → 5-deoxyribose + Adenine  (cytosol)

2. acetylornithine transaminase, EC 2.6.1.11
   N(2)-acetyl-L-ornithine + 2-Oxoglutarate ⇌ 2-acetamido-5-oxopentanoate + L-glutamate  (cytosol)
   Genes: ERR2221098.contigs.RAST.CDS.722 or ERR2221098.contigs.RAST.CDS.3556

3. glutamate 5-kinase, EC 2.7.2.11
   ATP + L-glutamate → ADP + L-Glutamate 5-phosphate  (cytosol)
   Genes: ERR2221098.contigs.RAST.CDS.614

4. Glutamate-5-semialdehyde dehydrogenase, reversible, EC 1.2.1.41
   L-Glutamate 5-phosphate + H+ + NADPH ⇌ L-Glutamate 5-semialdehyde + NADP+ + phosphate  (cytosol)
   Genes: ERR2221098.contigs.RAST.CDS.611

5. ornithine transacetylase, EC 2.3.1.35
   N(2)-acetyl-L-ornithine + L-glutamate ⇌ N-acetyl-L-glutamate(2-) + Ornithine  (cytosol)
   Genes: ERR2221098.contigs.RAST.CDS.3558

6. acetylglutamate kinase, EC 2.7.2.8
   N-acetyl-L-glutamate(2-) + ATP → N-acetyl-L-gamma-glutamyl phosphate(3-) + ADP  (cytosol)
   Genes: ERR2221098.contigs.RAST.CDS.3557

7. allophanate hydrolase, EC 3.5.1.54
   Allophanate + H2O + 3 H+ → 2 CO2 + 2 Ammonium  (cytosol)
   Genes: ERR2221098.contigs.RAST.CDS.776 and ERR2221098.contigs.RAST.CDS.775

8. arginine decarboxylase, EC 4.1.1.19
   L-arginine + H+ → agmatinium(2+) + CO2  (cytosol)
   Genes: ERR2221098.contigs.RAST.CDS.1244 or ERR2221098.contigs.RAST.CDS.2271

9. Agmantine deiminase, EC 3.5.3.12
   agmatinium(2+) + H2O → N-Carbamoylputrescine + Ammonium  (cytosol)
   Genes: ERR2221098.contigs.RAST.CDS.1248

10. Carbamate kinase, EC 2.7.2.2
   ATP + CO2 + Ammonium ⇌ ADP + Carbamoyl phosphate + 2 H+  (cytosol)
   Genes: ERR2221098.contigs.RAST.CDS.3416 or ERR2221098.contigs.RAST.CDS.3942

11. L-Erythro-4-Hydroxyglutamate:2-Oxoglutarate Aminotransferase, EC 2.6.1.1
   2-Oxoglutarate + erythro-4-hydroxy-L-glutamate(1-) → 4-hydroxy-2-oxoglutarate(2-) + L-glutamate  (cytosol)
   Genes: ERR2221098.contigs.RAST.CDS.2202 or ERR2221098.contigs.RAST.CDS.3774

12. 2-dehydro-3-deoxy-phosphogluconate aldolase, EC 4.1.2.14
   4-hydroxy-2-oxoglutarate(2-) ⇌ glyoxylate + Pyruvate  (cytosol)
   Genes: ERR2221098.contigs.RAST.CDS.3472 and ERR2221098.contigs.RAST.CDS.3472

13. methylthioadenosine nucleosidase, EC 3.2.2.16
   5-Methylthioadenosine + H2O → 5-Methylthio-D-ribose + Adenine  (cytosol)
   Genes: ERR2221098.contigs.RAST.CDS.974 and ERR2221098.contigs.RAST.CDS.974

14. L-ProlineNADP+ 5-oxidoreductase, EC 1.5.1.2
   NADP+ + L-proline ⇌ 1-Pyrroline-5-carboxylate + 2 H+ + NADPH  (cytosol)
   Genes: ERR2221098.contigs.RAST.CDS.1573

15. L-ProlineNAD+ 5-Oxidoreductase, EC 1.5.1.2, 1.5.99.8
   NAD+ + L-proline → 1-Pyrroline-5-carboxylate + 2 H+ + NADH  (cytosol)
   Genes: ERR2221098.contigs.RAST.CDS.1573

16. urease, EC 3.5.1.5
   H2O + 2 H+ + Urea → CO2 + 2 Ammonium  (cytosol)
   Genes: (ERR2221098.contigs.RAST.CDS.3713 and ERR2221098.contigs.RAST.CDS.3714 and ERR2221098.contigs.RAST.CDS.3712) or (ERR2221098.contigs.RAST.CDS.3718 and ERR2221098.contigs.RAST.CDS.3719 and ERR2221098.contigs.RAST.CDS.3717 and ERR2221098.contigs.RAST.CDS.3716)

Genes: ERR2221098.contigs.RAST.CDS.3557, ERR2221098.contigs.RAST.CDS.722, ERR2221098.contigs.RAST.CDS.3556, ERR2221098.contigs.RAST.CDS.1248, ERR2221098.contigs.RAST.CDS.776, ERR2221098.contigs.RAST.CDS.775, ERR2221098.contigs.RAST.CDS.1244, ERR2221098.contigs.RAST.CDS.2271, ERR2221098.contigs.RAST.CDS.3416, ERR2221098.contigs.RAST.CDS.3942, ERR2221098.contigs.RAST.CDS.3472, ERR2221098.contigs.RAST.CDS.2202, ERR2221098.contigs.RAST.CDS.3774, ERR2221098.contigs.RAST.CDS.611, ERR2221098.contigs.RAST.CDS.614, ERR2221098.contigs.RAST.CDS.974, ERR2221098.contigs.RAST.CDS.3558, ERR2221098.contigs.RAST.CDS.1573, ERR2221098.contigs.RAST.CDS.3713, ERR2221098.contigs.RAST.CDS.3714, ERR2221098.contigs.RAST.CDS.3712, ERR2221098.contigs.RAST.CDS.3718, ERR2221098.contigs.RAST.CDS.3719, ERR2221098.contigs.RAST.CDS.3717, ERR2221098.contigs.RAST.CDS.3716